# Cell cycle - Caulobacter - Sphingopyxis sp. J-6
KEGG pathway spjj04112
Organism: Sphingopyxis sp. J-6 (Prokaryotes > Bacteria > Alphaproteobacteria > Sphingopyxis)
Projected from a reference pathway through KEGG orthologs, so not all of it need apply to this organism.
Class: Cellular Processes > Cell growth and death

Cell cycle progression of Caulobacter crescentus is implemented by an elaborate transcriptional regulatory network. During the life cycle, Caulobacter divides asymmetrically producing two distinct cell types with specialized development programs. The sessile stalked cell immediately initiates a new round of division cycle, whereas the motile swarmer cell remains in the G1 phase for a defined interval before differentiating into the stalked cell and entering into the S phase. The division process is centered around three master regulator proteins, DnaA, GcrA, and CtrA. DnaA and GcrA together drive the synthesis of proteins needed to complete DNA replication. CtrA controls the transcription of a diverse group of genes, which are required for essential morphological, metabolic, and cell cycle events.

## Interactions and regulation (reference wiring, genes placed by orthology)
  dnaA induces expression of V6U71_08140 [dnaB].
  lon inhibits V6U71_10880 [ccrM].
  The complex of V6U71_16955 [clpP] + clpX inhibits V6U71_17770 [ctrA].
  The complex of V6U71_16955 [clpP] + clpX inhibits V6U71_10520 [cpdR].
  V6U71_17770 [ctrA] induces expression of V6U71_20360 [divK], V6U71_05540 [ftsQ], ftsZ, ftsA, V6U71_05515 [ftsW], murG, V6U71_10880 [ccrM] and V6U71_02255 [flp]/V6U71_02260 [flp]/V6U71_14960 [flp].
  V6U71_20360 [divK] inhibits V6U71_06700 [cckA].
  V6U71_06700 [cckA] activates V6U71_06615 [chpT] by phosphorylation.
  V6U71_06615 [chpT] activates V6U71_17770 [ctrA] by phosphorylation.
  V6U71_06615 [chpT] inhibits V6U71_10520 [cpdR] by phosphorylation.

## Genes
  lon (V6U71_11355): (GenBank) endopeptidase La [K01338; EC 3.4.21.53]
  V6U71_16955: ATP-dependent Clp protease proteolytic subunit [K01358; EC 3.4.21.92]
  dnaA (V6U71_00005): (GenBank) chromosomal replication initiator protein DnaA [K02313]
  V6U71_08140: replicative DNA helicase [K02314; EC 5.6.2.3]
  murG (V6U71_05520): (GenBank) undecaprenyldiphospho-muramoylpentapeptide beta-N-acetylglucosaminyltransferase [K02563; EC 2.4.1.227]
  V6U71_02255: Flp family type IVb pilin [K02651]
  V6U71_02260: Flp family type IVb pilin [K02651]
  V6U71_14960: Flp family type IVb pilin [K02651]
  ftsZ (V6U71_05550): (GenBank) cell division protein FtsZ [K03531]
  clpX (V6U71_16960): (GenBank) ATP-dependent Clp protease ATP-binding subunit ClpX [K03544]
  V6U71_05515: putative peptidoglycan glycosyltransferase FtsW [K03588; EC 2.4.99.28]
  V6U71_05540: cell division protein FtsQ/DivIB [K03589]
  ftsA (V6U71_05545): (GenBank) cell division protein FtsA [K03590]
  V6U71_20360: response regulator [K11443]
  rseP (V6U71_14545): (GenBank) RIP metalloprotease RseP [K11749; EC 3.4.24.-]
  V6U71_10880: DNA methyltransferase [K13581; EC 2.1.1.72]
  V6U71_17770: response regulator transcription factor [K13584]
  V6U71_06700: response regulator [K13587; EC 2.7.13.3]
  V6U71_06615: histidine phosphotransferase family protein [K13588]
  V6U71_10520: response regulator [K13589]
